Ligand: Q75IR9
Organism: Oryza sativa Japonica Group

Receptors in cell-cell communication lists:
Os03g0333200: listed by PlantPhoneDB; from orthologs
Os06g0126250: listed by PlantPhoneDB; from orthologs
Q7XTT9: listed by PlantPhoneDB; from orthologs
Q94EF4: listed by PlantPhoneDB; from orthologs
Q94HA8: listed by PlantPhoneDB; from orthologs